Arachidonic acid metabolism in Enterobacter chengduensis
Subsystem of 2494701.30 (emmamglass/ProbioticsAndWomensHealth), a genome-scale metabolic model of Enterobacter chengduensis. It holds 6 reactions and 2 genes.
The model file names no subsystems; reactions are grouped by the subsystem or pathway that their identifiers have in BiGG, VMH, KEGG or MetaCyc, so a group may be only a fragment of its pathway.
The model names genes by KEGG entries, such as sch:Sphch_3450. These are probably homologs, not this organism's own genes.

- 5,6-DHET → 5,6-EET + H2O in the cytosol. 5,6-EET hydrolase (EC 3.3.2.10), encoded by sch:Sphch_3450.
- 11,12-DHET → 11,12-EET + H2O in the cytosol. 11,12-EET hydrolase (EC 3.3.2.10), encoded by sch:Sphch_3450.
- 8,9-DHET → 8,9-EET + H2O in the cytosol. 8,9-EET hydrolase (EC 3.3.2.10), encoded by sch:Sphch_3450.
- 14,15-DHET → 14,15-EET + H2O in the cytosol. 14,15-EET hydrolase (EC 3.3.2.10), encoded by sch:Sphch_3450.
- 15(S)-HPETE + 2 GSH → 15(S)-HETE + H2O + Oxidized glutathione in the cytosol. Glutathione: 15-HPETE oxidoreductase (EC 1.11.1.9), encoded by echg:FY206_10595.
- 5(S)-HPETE + 2 GSH → 5-HETE + H2O + Oxidized glutathione in the cytosol. Glutathione: 5-HPETE oxidoreductase (EC 1.11.1.9), encoded by echg:FY206_10595.

Genes: sch:Sphch_3450, echg:FY206_10595